One subsystem of EMBL GEMs Streptomyces nanshensis SCSIO 10429, a genome-scale metabolic model of Streptomyces nanshensis SCSIO 10429: 5 reactions and 4 genes.
The model file names no subsystems; reactions are grouped by the subsystem or pathway that their identifiers have in BiGG, VMH, KEGG or MetaCyc, so a group may be only a fragment of its pathway.

1. FMNH2 dependent monooxygenase
   Reduced FMN + O2 + Taurine -> Aminoacetaldehyde + FMN + H+ + H2O + Sulfite  (cytosol)
   Genes: WP_079132423.1

2. Aminoacetaldehyde oxidation
   Aminoacetaldehyde + H2O + NAD+ -> Glycine + 2 H+ + NADH  (cytosol)
   Genes: WP_070020502.1

3. MSHAMID
   H2O + Bimane conjugated mycothiol (mtb) -> 1D-myo-inositol 2-deoxy-D-glucopyranoside + Acetyl-cystine-bimane  (cytosol)
   Genes: WP_070019664.1

4. Mycothiol synthase
   Acetyl-CoA + Cys-1D-myo-inositol 2-deoxy-D-glucopyranoside -> CoA + Mycothiol (reduced)  (cytosol)
   Genes: WP_070018063.1

5. Metanesulfonate reductase  NADPH2, EC 1.8.2.2
   3 H2O + 3 NADP+ + Methanethiol <-> 4 H+ + Methanesulfonate + 3 NADPH  (cytosol)

Subsystem: Sulfur metabolism